MapMan bin: Phytohormone action > signalling peptides > CRP (cysteine-rich-peptide) category > EPF/EPFL-peptide activity > ERF-peptide receptor (ER)
Species: Cardamine hirsuta
Database: MapMan bin assignment (PLAZA 5.0)
Identifier: 11.10.2.3.2
Parent bin: Phytohormone action > signalling peptides > CRP (cysteine-rich-peptide) category > EPF/EPFL-peptide activity

Genes assigned to this bin (3):
- CARHR118480
- CARHR205970
- CARHR276010
